Pathway: Lysine degradation - Theropithecus gelada (gelada)
KEGG pathway tge00310
Organism: Theropithecus gelada (gelada) (Eukaryotes > Animals > Mammals > Primates)
Derived from the reference map by orthology, which does not show that the pathway is active here.
Class: Metabolism > Amino acid metabolism

## Lysine degradation, lysine => saccharopine => acetoacetyl-CoA (module M00032, complete in this genome)
Step 1: L-Lysine => N6-(L-1,3-Dicarboxypropyl)-L-lysine. N6-(L-1,3-Dicarboxypropyl)-L-lysine + NADP+ + H2O <=> L-Lysine + 2-Oxoglutarate + NADPH + H+ (R00716, EC 1.5.1.8). Catalysed by alpha-aminoadipic semialdehyde synthase: AASS (112621792).
Step 2: N6-(L-1,3-Dicarboxypropyl)-L-lysine <=> L-2-Aminoadipate 6-semialdehyde. N6-(L-1,3-Dicarboxypropyl)-L-lysine + NAD+ + H2O <=> L-Glutamate + L-2-Aminoadipate 6-semialdehyde + NADH + H+ (R02313, EC 1.5.1.9). Catalysed by alpha-aminoadipic semialdehyde synthase: AASS.
Step 3: L-2-Aminoadipate 6-semialdehyde => L-2-Aminoadipate. L-2-Aminoadipate 6-semialdehyde + NAD+ + H2O <=> L-2-Aminoadipate + NADH + H+ (R03102, EC 1.2.1.31). Catalysed by aldehyde dehydrogenase family 7 member A1: ALDH7A1 (112626208). Alternatively: L-2-Aminoadipate 6-semialdehyde + NADP+ + H2O <=> L-2-Aminoadipate + NADPH + H+ (R03103, EC 1.2.1.31). Catalysed by aldehyde dehydrogenase family 7 member A1: ALDH7A1.
Step 4: L-2-Aminoadipate <=> 2-Oxoadipate. L-2-Aminoadipate + 2-Oxoglutarate <=> 2-Oxoadipate + L-Glutamate (R01939, EC 2.6.1.39). Catalysed by kynurenine/2-aminoadipate aminotransferase: AADAT (112624683).
Step 5: 2-Oxoadipate + Enzyme N6-(lipoyl)lysine => [Dihydrolipoyllysine-residue succinyltransferase] S-glutaryldihydrolipoyllysine. 2-Oxoadipate + Enzyme N6-(lipoyl)lysine <=> [Dihydrolipoyllysine-residue succinyltransferase] S-glutaryldihydrolipoyllysine + CO2 (R01940, EC 1.2.4.-). Catalysed by 2-oxoadipate dehydrogenase E1 component: DHTKD1 (112631903). Alternatively: 2-Oxoadipate + Thiamin diphosphate <=> 4-Carboxy-1-hydroxybutyryl-ThPP + CO2 (R13166, EC 1.2.4.-). Catalysed by 2-oxoadipate dehydrogenase E1 component: DHTKD1. Then: 4-Carboxy-1-hydroxybutyryl-ThPP + Enzyme N6-(lipoyl)lysine <=> [Dihydrolipoyllysine-residue succinyltransferase] S-glutaryldihydrolipoyllysine + Thiamin diphosphate (R13167, EC 1.2.4.-). Catalysed by 2-oxoadipate dehydrogenase E1 component: DHTKD1.
Step 6: [Dihydrolipoyllysine-residue succinyltransferase] S-glutaryldihydrolipoyllysine => Glutaryl-CoA. Glutaryl-CoA + Enzyme N6-(dihydrolipoyl)lysine <=> CoA + [Dihydrolipoyllysine-residue succinyltransferase] S-glutaryldihydrolipoyllysine (R02571, EC 2.3.1.61). Catalysed by 2-oxoglutarate dehydrogenase E2 component (dihydrolipoamide succinyltransferase): DLST (112628587).
Alternative to steps 5-6: 2-Oxoadipate => Glutaryl-CoA. 2-Oxoadipate + CoA + NAD+ <=> Glutaryl-CoA + CO2 + NADH + H+ (R01933, EC 1.2.1.-). Catalysed by dihydrolipoyl dehydrogenase: DLD (112620168); 2-oxoglutarate dehydrogenase E2 component (dihydrolipoamide succinyltransferase): DLST; 2-oxoadipate dehydrogenase E1 component: DHTKD1.
Step 7: New starting compound: Enzyme N6-(dihydrolipoyl)lysine => Enzyme N6-(lipoyl)lysine. Enzyme N6-(dihydrolipoyl)lysine + NAD+ <=> Enzyme N6-(lipoyl)lysine + NADH + H+ (R07618, EC 1.8.1.4). Catalysed by dihydrolipoyl dehydrogenase: DLD.
Step 8: From the product of step 6: Glutaryl-CoA => Crotonoyl-CoA. Glutaryl-CoA + Electron-transferring flavoprotein <=> Crotonoyl-CoA + Reduced electron-transferring flavoprotein + CO2 (R02488, EC 1.3.8.6). Catalysed by glutaryl-CoA dehydrogenase: GCDH (112612618).
Step 9: Crotonoyl-CoA => (S)-3-Hydroxybutanoyl-CoA. (S)-3-Hydroxybutanoyl-CoA <=> Crotonoyl-CoA + H2O (R03026, EC 4.2.1.17). Catalysed by enoyl-CoA hydratase: ECHS1 (112631260); enoyl-CoA hydratase / 3-hydroxyacyl-CoA dehydrogenase / 3,2-trans-enoyl-CoA isomerase: EHHADH (112619647); enoyl-CoA hydratase / long-chain 3-hydroxyacyl-CoA dehydrogenase: HADHA (112637000).
Step 10: (S)-3-Hydroxybutanoyl-CoA <=> Acetoacetyl-CoA. (S)-3-Hydroxybutanoyl-CoA + NAD+ <=> Acetoacetyl-CoA + NADH + H+ (R01975, EC 1.1.1.35). Catalysed by 3-hydroxyacyl-CoA dehydrogenase: HADH (112624539); enoyl-CoA hydratase / 3-hydroxyacyl-CoA dehydrogenase / 3,2-trans-enoyl-CoA isomerase: EHHADH.

## Further reactions
Acetoacetyl-CoA => Acetyl-CoA. 2 Acetyl-CoA <=> CoA + Acetoacetyl-CoA (R00238, EC 2.3.1.9). Catalysed by acetyl-CoA C-acetyltransferase: ACAT1 (112607279), ACAT2 (112623671).
L-Pipecolate => (S)-2,3,4,5-Tetrahydropyridine-2-carboxylate. L-Pipecolate + Oxygen <=> (S)-2,3,4,5-Tetrahydropyridine-2-carboxylate + Hydrogen peroxide (R02204, EC 1.5.3.7). Catalysed by sarcosine oxidase / L-pipecolate oxidase: PIPOX (112609321).
Protein lysine => Procollagen 5-hydroxy-L-lysine. Protein lysine + 2-Oxoglutarate + Oxygen <=> Procollagen 5-hydroxy-L-lysine + Succinate + CO2 (R03376, EC 1.14.11.4). Catalysed by procollagen-lysine,2-oxoglutarate 5-dioxygenase 1: PLOD1 (112614601); procollagen-lysine,2-oxoglutarate 5-dioxygenase 2: PLOD2 (112618977); lysyl hydroxylase/galactosyltransferase/glucosyltransferase: PLOD3 (112620036).
Procollagen 5-hydroxy-L-lysine => 5-(D-Galactosyloxy)-L-lysine-procollagen. UDP-alpha-D-galactose + Procollagen 5-hydroxy-L-lysine <=> UDP + 5-(D-Galactosyloxy)-L-lysine-procollagen (R03380, EC 2.4.1.50). Catalysed by collagen beta-1,O-galactosyltransferase: COLGALT1 (112613342), COLGALT2 (112635817); lysyl hydroxylase/galactosyltransferase/glucosyltransferase: PLOD3.
L-Hydroxylysine => 5-Phosphooxy-L-lysine. GTP + L-Hydroxylysine <=> GDP + 5-Phosphooxy-L-lysine (R03378, EC 2.7.1.81). Catalysed by hydroxylysine kinase: HYKK (112627842).
5-Phosphooxy-L-lysine => L-2-Aminoadipate 6-semialdehyde. 5-Phosphooxy-L-lysine + H2O <=> L-2-Aminoadipate 6-semialdehyde + Ammonia + Orthophosphate (R10270, EC 4.2.3.134). Catalysed by 5-phosphonooxy-L-lysine phospho-lyase: PHYKPL (112625788).
Protein lysine => Protein N6-methyl-L-lysine. Protein lysine + S-Adenosyl-L-methionine <=> Protein N6-methyl-L-lysine + S-Adenosyl-L-homocysteine (R03875, EC 2.1.1.354, 2.1.1.355, 2.1.1.356, 2.1.1.357, 2.1.1.359, 2.1.1.360, 2.1.1.361, 2.1.1.364, 2.1.1.367, 2.1.1.370, 2.1.1.371, 2.1.1.60). Catalysed by [histone H3]-lysine9 N-methyltransferase (ecotropic virus integration site 1 protein): MECOM (112618964); [histone H3]-lysine4 N-trimethyltransferase ASH1L: ASH1L (112621576); [histone H3]-lysine4 N-trimethyltransferase MLL1: KMT2A (112606639); [histone H3]-lysine4 N-trimethyltransferase MLL2: KMT2D (112634043); [histone H3]-lysine4 N-trimethyltransferase MLL3: KMT2C (112620339); [histone H3]-lysine4 N-trimethyltransferase MLL5: KMT2E (112621770); [histone H3]-lysine9 N-trimethyltransferase SUV39H: SUV39H2 (112631347), SUV39H1 (112616406), 112604683; [histone H3]-lysine9 N-trimethyltransferase EHMT: EHMT2 (112622121), EHMT1 (112608061); [histone H3]-lysine4 N-trimethyltransferase SETD1: SETD1B (112635333), SETD1A (112614267); [histone H3]-lysine36 N-trimethyltransferase: SETD2 (112618523); [histone H3]-lysine36 N-dimethyltransferase NSD2: NSD2 (112624208); [histone H3]-lysine4 N-dimethyltransferase / [histone H3]-lysine27 N-dimethyltransferase: NSD3 (112630794); [histone H3]-lysine4/36 N-trimethyltransferase SMYD: SMYD3 (112624663), SMYD1 (112604812), SMYD2 (112606015); [histone H3]-lysine79 N-trimethyltransferase: DOT1L (112612802); [histone H4]-lysine20 N-methyltransferase SETD8: KMT5A (112635259); [histone H3]-lysine27 N-trimethyltransferase EZH2: EZH2 (112620861); [histone H3]-lysine4 N-methyltransferase: SETD7 (112624982); [histone H3]-lysine9 N-trimethyltransferase PRDM2: PRDM2 (112634830); [histone H3]-lysine36 N-dimethyltransferase SETMAR: 112618322; [histone H3]-lysine4 N-trimethyltransferase MLL4: KMT2B (112613055); [histone H3]-lysine36 N-dimethyltransferase NSD1: NSD1 (112625995); [histone H3]-lysine27 N-trimethyltransferase EZH1: EZH1 (112609092); [histone H3]-lysine9 N-trimethyltransferase SETDB2: SETDB2 (112610659); calmodulin-lysine N-methyltransferase: CAMKMT (112604634); [histone H4]-lysine20 N-methyltransferase PRDM6: PRDM6 (112625690); [histone H3]-lysine4 N-trimethyltransferase PRDM7/9: PRDM7 (112613855), PRDM9 (112626330); [histone H3]-lysine9 N-methyltransferase: PRDM16 (112631947).
Protein N6-methyl-L-lysine => Protein N6,N6-dimethyl-L-lysine. S-Adenosyl-L-methionine + Protein N6-methyl-L-lysine <=> S-Adenosyl-L-homocysteine + Protein N6,N6-dimethyl-L-lysine (R04866, EC 2.1.1.354, 2.1.1.355, 2.1.1.356, 2.1.1.357, 2.1.1.359, 2.1.1.360, 2.1.1.362, 2.1.1.370, 2.1.1.371, 2.1.1.60). Catalysed by [histone H3]-lysine4 N-trimethyltransferase ASH1L: ASH1L; [histone H3]-lysine4 N-trimethyltransferase MLL1: KMT2A; [histone H3]-lysine4 N-trimethyltransferase MLL2: KMT2D; [histone H3]-lysine4 N-trimethyltransferase MLL3: KMT2C; [histone H3]-lysine4 N-trimethyltransferase MLL5: KMT2E; [histone H3]-lysine9 N-trimethyltransferase SUV39H: SUV39H2, SUV39H1, 112604683; [histone H3]-lysine9 N-trimethyltransferase EHMT: EHMT2, EHMT1; [histone H3]-lysine4 N-trimethyltransferase SETD1: SETD1B, SETD1A; [histone H3]-lysine36 N-trimethyltransferase: SETD2; [histone H3]-lysine36 N-dimethyltransferase NSD2: NSD2; [histone H3]-lysine4 N-dimethyltransferase / [histone H3]-lysine27 N-dimethyltransferase: NSD3; [histone H3]-lysine4/36 N-trimethyltransferase SMYD: SMYD3, SMYD1, SMYD2; [histone H3]-lysine79 N-trimethyltransferase: DOT1L; [histone H4]-N-methyl-L-lysine20 N-methyltransferase: KMT5B (112606406), KMT5C (112612678); [histone H3]-lysine27 N-trimethyltransferase EZH2: EZH2; [histone H3]-lysine9 N-trimethyltransferase PRDM2: PRDM2; [histone H3]-lysine36 N-dimethyltransferase SETMAR: 112618322; [histone H3]-lysine4 N-trimethyltransferase MLL4: KMT2B; [histone H3]-lysine36 N-dimethyltransferase NSD1: NSD1; [histone H3]-lysine27 N-trimethyltransferase EZH1: EZH1; [histone H3]-lysine9 N-trimethyltransferase SETDB2: SETDB2; calmodulin-lysine N-methyltransferase: CAMKMT; [histone H3]-lysine4 N-trimethyltransferase PRDM7/9: PRDM7, PRDM9.
Protein N6,N6-dimethyl-L-lysine => Protein N6,N6,N6-trimethyl-L-lysine. S-Adenosyl-L-methionine + Protein N6,N6-dimethyl-L-lysine <=> S-Adenosyl-L-homocysteine + Protein N6,N6,N6-trimethyl-L-lysine (R04867, EC 2.1.1.354, 2.1.1.355, 2.1.1.356, 2.1.1.359, 2.1.1.360, 2.1.1.366, 2.1.1.60). Catalysed by [histone H3]-lysine4 N-trimethyltransferase ASH1L: ASH1L; [histone H3]-lysine4 N-trimethyltransferase MLL1: KMT2A; [histone H3]-lysine4 N-trimethyltransferase MLL2: KMT2D; [histone H3]-lysine4 N-trimethyltransferase MLL3: KMT2C; [histone H3]-lysine4 N-trimethyltransferase MLL5: KMT2E; [histone H3]-lysine9 N-trimethyltransferase SUV39H: SUV39H2, SUV39H1, 112604683; [histone H3]-lysine9 N-trimethyltransferase EHMT: EHMT2, EHMT1; [histone H3]-N6,N6-dimethyl-lysine9 N-methyltransferase: SETDB1 (112620272); [histone H3]-lysine4 N-trimethyltransferase SETD1: SETD1B, SETD1A; [histone H3]-lysine36 N-trimethyltransferase: SETD2; [histone H3]-lysine36 N-dimethyltransferase NSD2: NSD2; [histone H3]-lysine4 N-dimethyltransferase / [histone H3]-lysine27 N-dimethyltransferase: NSD3; [histone H3]-lysine4/36 N-trimethyltransferase SMYD: SMYD3, SMYD1, SMYD2; [histone H3]-lysine79 N-trimethyltransferase: DOT1L; [histone H3]-lysine27 N-trimethyltransferase EZH2: EZH2; [histone H3]-lysine9 N-trimethyltransferase PRDM2: PRDM2; [histone H3]-lysine4 N-trimethyltransferase MLL4: KMT2B; [histone H3]-lysine36 N-dimethyltransferase NSD1: NSD1; [histone H3]-lysine27 N-trimethyltransferase EZH1: EZH1; [histone H3]-lysine9 N-trimethyltransferase SETDB2: SETDB2; calmodulin-lysine N-methyltransferase: CAMKMT; [histone H3]-lysine4 N-trimethyltransferase PRDM7/9: PRDM7, PRDM9.
N6,N6,N6-Trimethyl-L-lysine => (3S)-3-Hydroxy-N6,N6,N6-trimethyl-L-lysine. N6,N6,N6-Trimethyl-L-lysine + 2-Oxoglutarate + Oxygen <=> (3S)-3-Hydroxy-N6,N6,N6-trimethyl-L-lysine + Succinate + CO2 (R03451, EC 1.14.11.8). Catalysed by trimethyllysine dioxygenase: TMLHE (112616159).
4-Trimethylammoniobutanal => 4-Trimethylammoniobutanoate. 4-Trimethylammoniobutanal + NAD+ + H2O <=> 4-Trimethylammoniobutanoate + NADH + H+ (R03283, EC 1.2.1.3, 1.2.1.47). Catalysed by aldehyde dehydrogenase (NAD+): ALDH1B1 (112608057), ALDH3A2 (112609860), ALDH2 (112634095); aldehyde dehydrogenase family 9 member A1: ALDH9A1 (112608179); aldehyde dehydrogenase family 7 member A1: ALDH7A1.
4-Trimethylammoniobutanoate => Carnitine. 4-Trimethylammoniobutanoate + 2-Oxoglutarate + Oxygen <=> Carnitine + Succinate + CO2 (R02397, EC 1.14.11.1). Catalysed by gamma-butyrobetaine dioxygenase: BBOX1 (112607110).

## Compounds on the reference map, across all species
Acetyl-CoA; 2-Oxoglutarate; Glycine; Succinate; L-Lysine; Thiamin diphosphate; Butanoyl-CoA; Acetoacetate; 2-Oxoadipate; Acetoacetyl-CoA; L-Pipecolate; 5-Aminopentanoate; N6-(L-1,3-Dicarboxypropyl)-L-lysine; (S)-2,3,4,5-Tetrahydropyridine-2-carboxylate; Carnitine; Glutarate; Glutaryl-CoA; D-Lysine; Crotonoyl-CoA; L-2-Aminoadipate; 5-Aminopentanamide; (R)-2-Hydroxyglutarate; (3S)-3,6-Diaminohexanoate; (S)-3-Hydroxybutanoyl-CoA; 4-Trimethylammoniobutanal; 4-Trimethylammoniobutanoate; (3S,5S)-3,5-Diaminohexanoate; Procollagen 5-hydroxy-L-lysine; (3S)-3-Hydroxy-N6,N6,N6-trimethyl-L-lysine; Cadaverine; Protein lysine; N6-Acetyl-L-lysine; 5-Acetamidopentanoate; (S)-2-Hydroxyglutarate; 6-Amino-2-oxohexanoate; 5-Oxopentanoate; 5-Phosphooxy-L-lysine; (S)-5-Amino-3-oxohexanoic acid; N6,N6,N6-Trimethyl-L-lysine; D-Lysopine; L-2-Aminoadipate 6-semialdehyde; Delta1-Piperideine-2-carboxylate; 5-(D-Galactosyloxy)-L-lysine-procollagen; (2R,5S)-2,5-Diaminohexanoate; L-3-Aminobutyryl-CoA; Protein N6-methyl-L-lysine; Protein N6,N6-dimethyl-L-lysine; Protein N6,N6,N6-trimethyl-L-lysine; 6-Acetamido-2-oxohexanoate; 2-Amino-5-oxohexanoate; [Dihydrolipoyllysine-residue succinyltransferase] S-glutaryldihydrolipoyllysine; 5-Aminopentanal; Enzyme N6-(lipoyl)lysine; Enzyme N6-(dihydrolipoyl)lysine; L-Hydroxylysine; 4-Carboxy-1-hydroxybutyryl-ThPP

## Modules complete in this genome
Lysine degradation, lysine => saccharopine => acetoacetyl-CoA (M00032)

## Related pathways
Citrate cycle (TCA cycle); Biotin metabolism
